Organism: Streptomyces thermolilacinus SPC6. Proteins placed by automatic annotation (unreviewed entries).

Sub-pathway: S-adenosyl-L-methionine from L-methionine
Step 1 of 1: methionine adenosyltransferase (EC 2.5.1.6). Genes: metK (J116_024265, A0A1D3DXQ7)
  L-methionine + ATP + H2O = S-adenosyl-L-methionine + phosphate + diphosphate [RHEA:21080]

Pathway: S-adenosyl-L-methionine biosynthesis (amino-acid biosynthesis) in Streptomyces thermolilacinus SPC6.
